A KEGG organism pathway
Organism: Dermochelys coriacea (leatherback sea turtle) (Eukaryotes > Animals > Reptiles > Testudines)
The steps and any description are KEGG's general ones. This genome's genes are matched to them by orthology.

Reactions:
* 2-Oxo-3-hydroxy-4-phosphobutanoate <=> O-Phospho-4-hydroxy-L-threonine. O-Phospho-4-hydroxy-L-threonine + 2-Oxoglutarate <=> 2-Oxo-3-hydroxy-4-phosphobutanoate + L-Glutamate (R05085, EC 2.6.1.52). Catalysed by phosphoserine aminotransferase: PSAT1 (119856238).
* Pyridoxine phosphate => Pyridoxal phosphate. Pyridoxine phosphate + Oxygen <=> Hydrogen peroxide + Pyridoxal phosphate (R00278, EC 1.4.3.5). Catalysed by pyridoxamine 5'-phosphate oxidase: PNPO (119849161).
* Pyridoxal => Pyridoxal phosphate. ATP + Pyridoxal <=> ADP + Pyridoxal phosphate (R00174, EC 2.7.1.35). Catalysed by pyridoxine kinase: PDXK (119863245).
* Pyridoxal phosphate => Pyridoxal. Pyridoxal phosphate + H2O <=> Pyridoxal + Orthophosphate (R00173, EC 3.1.3.74). Catalysed by pyridoxal phosphatase: PDXP (122461291); pyridoxal phosphate phosphatase PHOSPHO2: PHOSPHO2 (119863596).
* Pyridoxal => 4-Pyridoxate. Pyridoxal + Oxygen + H2O <=> 4-Pyridoxate + Hydrogen peroxide (R01709, EC 1.2.3.1). Catalysed by aldehyde oxidase: 119863686.
* Pyridoxine <=> Pyridoxal. Pyridoxine + Oxygen <=> Pyridoxal + Hydrogen peroxide (R01711, EC 1.4.3.5). Catalysed by pyridoxamine 5'-phosphate oxidase: PNPO.
* Pyridoxine => Pyridoxine phosphate. ATP + Pyridoxine <=> ADP + Pyridoxine phosphate (R01909, EC 2.7.1.35). Catalysed by pyridoxine kinase: PDXK.
* Pyridoxine phosphate => Pyridoxine. Pyridoxine + Orthophosphate <=> Pyridoxine phosphate + H2O (R01911, EC 3.1.3.74). Catalysed by pyridoxal phosphatase: PDXP; pyridoxal phosphate phosphatase PHOSPHO2: PHOSPHO2.
* Pyridoxamine phosphate => Pyridoxal phosphate. Pyridoxamine phosphate + H2O + Oxygen <=> Pyridoxal phosphate + Ammonia + Hydrogen peroxide (R00277, EC 1.4.3.5). Catalysed by pyridoxamine 5'-phosphate oxidase: PNPO.
* Pyridoxamine <=> Pyridoxal. Pyridoxamine + H2O + Oxygen <=> Pyridoxal + Ammonia + Hydrogen peroxide (R01710, EC 1.4.3.5). Catalysed by pyridoxamine 5'-phosphate oxidase: PNPO.
* Pyridoxamine => Pyridoxamine phosphate. ATP + Pyridoxamine <=> ADP + Pyridoxamine phosphate (R02493, EC 2.7.1.35). Catalysed by pyridoxine kinase: PDXK.
* Pyridoxamine phosphate => Pyridoxamine. Pyridoxamine + Orthophosphate <=> Pyridoxamine phosphate + H2O (R02494, EC 3.1.3.74). Catalysed by pyridoxal phosphatase: PDXP; pyridoxal phosphate phosphatase PHOSPHO2: PHOSPHO2.

Name of this pathway: Vitamin B6 metabolism - Dermochelys coriacea (leatherback sea turtle)
KEGG pathway dcc00750
Class: Metabolism > Metabolism of cofactors and vitamins
